Wybutosine-tRNA(Phe) biosynthesis in Bodo saltans

Class: tRNA modification. Proteins placed by automatic annotation (unreviewed entries).

Member: tRNA(Phe) [7-(3-amino-3-carboxypropyl)wyosine(37)-O]-methyltransferase (EC 2.1.1.290); tRNA(Phe) {7-[3-amino-3-(methoxycarbonyl)propyl]wyosine(37)-N}-methoxycarbonyltransferase (EC 2.3.1.231). Genes: BSAL_22385 (A0A0S4JI77)
  7-[(3S)-3-amino-3-carboxypropyl]wyosine(37) in tRNA(Phe) + S-adenosyl-L-methionine = 7-[(3S)-(3-amino-3-methoxycarbonyl)propyl]wyosine(37) in tRNA(Phe) + S-adenosyl-L-homocysteine [RHEA:36903]
  7-[(3S)-(3-amino-3-methoxycarbonyl)propyl]wyosine(37) in tRNA(Phe) + S-adenosyl-L-methionine + CO2 = wybutosine(37) in tRNA(Phe) + S-adenosyl-L-homocysteine + 2 H(+) [RHEA:37119]
